1795832.3 (emmamglass/ProbioticsAndWomensHealth): Monoterpenoid biosynthesis
Organism: Eikenella halliae
3 reactions and 1 gene.
The model file names no subsystems; reactions are grouped by the subsystem or pathway that their identifiers have in BiGG, VMH, KEGG or MetaCyc, so a group may be only a fragment of its pathway.

reaction | equation | compartment | EC | gene rule | PMID
(-)-Limonene,NADPH:oxygen oxidoreductase (6-hydroxylating) | Limonene + NADPH + O2 + H+ => (-)-trans-Carveol + H2O + NADP | cytosol | 1.14.13.48 | ag:AAC25032 | -
Carveol Dehydrogenase | NADP + (-)-trans-Carveol <=> Carvol + NADPH + H+ | cytosol | 1.1.1.243 | ag:AAC25032 | -
(-)-Limonene,NADPH:oxygen oxidoreductase (7-hydroxylating) | NADPH + O2 + H+ + Limonene => Perillyl alcohol + H2O + NADP | cytosol | 1.14.13.49 | ag:AAC25032 | -